MapMan bin: RNA processing > pre-mRNA splicing > U1/U2/U4/U5-associated Sm accessory ribonucleoprotein complex > component Sm-D1
Species: Punica granatum
Database: MapMan bin assignment (PLAZA 5.0)
Identifier: 16.2.2.2
Parent bin: RNA processing > pre-mRNA splicing > U1/U2/U4/U5-associated Sm accessory ribonucleoprotein complex

Genes assigned to this bin (3):
- PGR102G2408
- PGR044G1675
- PGR044G1843
